Organism: Spirodela polyrhiza
Source: SpirodelaCyc enzyme list, placed on PMN pathways by enzyme name (computationally predicted pathway/genome database)

Reactions in order:
1. acetyl-CoA + 3-methyl-2-oxobutanoate + H2O => (2S)-2-isopropylmalate + coenzyme A + H+ (EC 2.3.3.13)
   enzyme: 2-isopropylmalate synthase, encoded by SPIPO4G0069500
2. (2S)-2-isopropylmalate <=> 2-isopropylmaleate + H2O (EC 4.2.1.33)
   enzyme: (2S)-2-isopropylmalate hydro-lyase (2-isopropylmaleate-forming), encoded by SPIPO22G0003900, SPIPO11G0059400
3. 2-isopropylmaleate + H2O <=> (2R,3S)-3-isopropylmalate (EC 4.2.1.33)
   enzyme: 3-isopropylmalate dehydratase, encoded by SPIPO22G0003900, SPIPO11G0059400
4. (2R,3S)-3-isopropylmalate + NAD+ => (2S)-2-isopropyl-3-oxosuccinate + NADH + H+ (EC 1.1.1.85)
   enzyme: 3-isopropylmalate dehydrogenase, encoded by SPIPO5G0046100
5. H+ + (2S)-2-isopropyl-3-oxosuccinate => 4-methyl-2-oxopentanoate + CO2 (spontaneous)
6. L-glutamate + 4-methyl-2-oxopentanoate <=> L-leucine + 2-oxoglutarate (EC 2.6.1.6, 2.6.1.42)
   enzyme: leucine transaminase, encoded by SPIPO6G0034700, SPIPO3G0109300, SPIPO9G0024600

Genes (7): SPIPO4G0069500, SPIPO22G0003900, SPIPO11G0059400, SPIPO5G0046100, SPIPO6G0034700, SPIPO3G0109300, SPIPO9G0024600

This is the pathway L-leucine biosynthesis

Identifier: LEUSYN-PWY
Pathway class: L-leucine Biosynthesis
Part of: superpathway of branched chain amino acid biosynthesis
Linked pathways: 3-methyl-2-oxobutanoate -> L-valine biosynthesis
Evidence in the reference record: experimental

Summary (from the reference record of this pathway):
All three branched-chain amino acids, leucine, isoleucine and valine, are essential amino acids, which human and animals must obtain from their diet. The biosynthesis pathways in plants are largely inferred from microbial pathways. Valine and leucine are both derived from pyruvate. Their biosynthesis shares the same initial steps. On the other hand, isoleucine is derived from threonine. However, the isoleucine biosynthesis pathway is almost parallel to valine biosynthesis, except for its first step which involves a threonine deaminase. These two pathways share four common enzymes, each enzyme has dual substrate specificity. Many steps in the branched-chain amino acid biosynthesis pathways are commercially significant targets for herbicides. They include threonine deaminase, acetolactate synthase, and ketol-acid reductoisomerase. This pathway occurs in plastids.
